A KEGG organism pathway
Organism: Pseudomonas ogarae SWRI108 (Prokaryotes > Bacteria > other Gammaproteobacteria > Pseudomonas)
The steps and any description are KEGG's general ones. This genome's genes are matched to them by orthology.

## Reaction sequence 1 (genes listed for only part of it)
(1) D-Glyceraldehyde 3-phosphate + Pyruvate <=> 1-Deoxy-D-xylulose 5-phosphate. Pyruvate + D-Glyceraldehyde 3-phosphate <=> 1-Deoxy-D-xylulose 5-phosphate + CO2 (R05636, EC 2.2.1.7). Catalysed by 1-deoxy-D-xylulose-5-phosphate synthase: dxs (HU749_026545).
(2) 1-Deoxy-D-xylulose 5-phosphate => 2-C-Methyl-D-erythritol 4-phosphate. 2-C-Methyl-D-erythritol 4-phosphate + NADP+ <=> 1-Deoxy-D-xylulose 5-phosphate + NADPH + H+ (R05688, EC 1.1.1.267). Catalysed by 1-deoxy-D-xylulose-5-phosphate reductoisomerase: ispC (HU749_006590).
(3) 2-C-Methyl-D-erythritol 4-phosphate => 4-(Cytidine 5'-diphospho)-2-C-methyl-D-erythritol. 2-C-Methyl-D-erythritol 4-phosphate + CTP <=> 4-(Cytidine 5'-diphospho)-2-C-methyl-D-erythritol + Diphosphate (R05633, EC 2.7.7.60). Catalysed by 2-C-methyl-D-erythritol 4-phosphate cytidylyltransferase: ispD (HU749_006670).
(4) 4-(Cytidine 5'-diphospho)-2-C-methyl-D-erythritol => 2-Phospho-4-(cytidine 5'-diphospho)-2-C-methyl-D-erythritol. 4-(Cytidine 5'-diphospho)-2-C-methyl-D-erythritol + ATP <=> 2-Phospho-4-(cytidine 5'-diphospho)-2-C-methyl-D-erythritol + ADP (R05634, EC 2.7.1.148). Catalysed by 4-diphosphocytidyl-2-C-methyl-D-erythritol kinase: ispE (HU749_025055).
(5) 2-Phospho-4-(cytidine 5'-diphospho)-2-C-methyl-D-erythritol => 2-C-Methyl-D-erythritol 2,4-cyclodiphosphate. 2-Phospho-4-(cytidine 5'-diphospho)-2-C-methyl-D-erythritol <=> 2-C-Methyl-D-erythritol 2,4-cyclodiphosphate + CMP (R05637, EC 4.6.1.12). Catalysed by 2-C-methyl-D-erythritol 2,4-cyclodiphosphate synthase: ispF (HU749_006690).
(6) 2-C-Methyl-D-erythritol 2,4-cyclodiphosphate => 1-Hydroxy-2-methyl-2-butenyl 4-diphosphate. 2-C-Methyl-D-erythritol 2,4-cyclodiphosphate + 2 Reduced ferredoxin <=> 1-Hydroxy-2-methyl-2-butenyl 4-diphosphate + H2O + 2 Oxidized ferredoxin (R08689, EC 1.17.7.1). Catalysed by (E)-4-hydroxy-3-methylbut-2-enyl-diphosphate synthase: ispG (HU749_006020). Alternatively: 1-Hydroxy-2-methyl-2-butenyl 4-diphosphate + H2O + Oxidized flavodoxin <=> 2-C-Methyl-D-erythritol 2,4-cyclodiphosphate + Reduced flavodoxin (R10859, EC 1.17.7.3). Catalysed by (E)-4-hydroxy-3-methylbut-2-enyl-diphosphate synthase: ispG.
(7) 1-Hydroxy-2-methyl-2-butenyl 4-diphosphate => Isopentenyl diphosphate. 1-Hydroxy-2-methyl-2-butenyl 4-diphosphate + 2 Reduced ferredoxin + 2 H+ <=> Isopentenyl diphosphate + 2 Oxidized ferredoxin + H2O (R05884, EC 1.17.7.4). Catalysed by 4-hydroxy-3-methylbut-2-en-1-yl diphosphate reductase: ispH (HU749_025590).
(8) Isopentenyl diphosphate <=> Dimethylallyl diphosphate. Reaction R01123. No gene is listed for this step.

## Reaction sequence 2
(1) Dimethylallyl diphosphate + Isopentenyl diphosphate => Geranyl diphosphate. Dimethylallyl diphosphate + Isopentenyl diphosphate <=> Diphosphate + Geranyl diphosphate (R01658, EC 2.5.1.1). Catalysed by geranylgeranyl diphosphate synthase, type II: ispA (HU749_026540).
(2) Geranyl diphosphate + Isopentenyl diphosphate => trans,trans-Farnesyl diphosphate. Geranyl diphosphate + Isopentenyl diphosphate <=> Diphosphate + trans,trans-Farnesyl diphosphate (R02003, EC 2.5.1.10). Catalysed by geranylgeranyl diphosphate synthase, type II: ispA.
(3) trans,trans-Farnesyl diphosphate + Isopentenyl diphosphate => Geranylgeranyl diphosphate. trans,trans-Farnesyl diphosphate + Isopentenyl diphosphate <=> Diphosphate + Geranylgeranyl diphosphate (R02061, EC 2.5.1.29). Catalysed by geranylgeranyl diphosphate synthase, type II: ispA.

## Further reactions
- Acetyl-CoA <=> Acetoacetyl-CoA. 2 Acetyl-CoA <=> CoA + Acetoacetyl-CoA (R00238, EC 2.3.1.9). Catalysed by acetyl-CoA C-acetyltransferase: HU749_004335, HU749_011345, HU749_012000, HU749_015915, HU749_021115.
- trans-Anhydromevalonate 5-phosphate => Isopentenyl phosphate. trans-Anhydromevalonate 5-phosphate <=> Isopentenyl phosphate + CO2 (R12895, EC 4.1.1.126). Catalysed by flavin prenyltransferase: ubiX (HU749_026265).
- 1-Hydroxy-2-methyl-2-butenyl 4-diphosphate => Dimethylallyl diphosphate. Dimethylallyl diphosphate + 2 Oxidized ferredoxin + H2O <=> 1-Hydroxy-2-methyl-2-butenyl 4-diphosphate + 2 Reduced ferredoxin + 2 H+ (R08210, EC 1.17.7.4). Catalysed by 4-hydroxy-3-methylbut-2-en-1-yl diphosphate reductase: ispH.
- trans,trans-Farnesyl diphosphate => di-trans,poly-cis-Undecaprenyl diphosphate. trans,trans-Farnesyl diphosphate + 8 Isopentenyl diphosphate <=> di-trans,poly-cis-Undecaprenyl diphosphate + 8 Diphosphate (R06447, EC 2.5.1.31). Catalysed by undecaprenyl diphosphate synthase: uppS (HU749_006580).
- trans,trans-Farnesyl diphosphate => all-trans-Octaprenyl diphosphate. trans,trans-Farnesyl diphosphate + 5 Isopentenyl diphosphate <=> all-trans-Octaprenyl diphosphate + 5 Diphosphate (R09248, EC 2.5.1.90). Catalysed by octaprenyl-diphosphate synthase: HU749_025655.

## Compounds on the reference map, across all species
Pyruvate; Acetyl-CoA; D-Glyceraldehyde 3-phosphate; Isopentenyl diphosphate; Dimethylallyl diphosphate; Acetoacetyl-CoA; Geranyl diphosphate; Geranylgeranyl diphosphate; (S)-3-Hydroxy-3-methylglutaryl-CoA; (R)-Mevalonate; trans,trans-Farnesyl diphosphate; (R)-5-Phosphomevalonate; (2E,6E)-Farnesol; (R)-5-Diphosphomevalonate; all-trans-Hexaprenyl diphosphate; cis-1,4-Polyisoprene; 2-trans,6-trans-Farnesal; all-trans-Nonaprenyl diphosphate; all-trans-Octaprenyl diphosphate; all-trans-Heptaprenyl diphosphate; all-trans-Pentaprenyl diphosphate; Protein C-terminal S-farnesyl-L-cysteine; di-trans,poly-cis-Undecaprenyl diphosphate; Protein C-terminal S-farnesyl-L-cysteine methyl ester; Phytyl diphosphate; ditrans,polycis-Polyprenyl diphosphate; Polyprenol; 2-C-Methyl-D-erythritol 4-phosphate; 4-(Cytidine 5'-diphospho)-2-C-methyl-D-erythritol; 2-Phospho-4-(cytidine 5'-diphospho)-2-C-methyl-D-erythritol; 1-Deoxy-D-xylulose 5-phosphate; 2-C-Methyl-D-erythritol 2,4-cyclodiphosphate; 1-Hydroxy-2-methyl-2-butenyl 4-diphosphate; Isoprene; 2-cis,6-trans-Farnesyl diphosphate; all-trans-Decaprenyl diphosphate; trans,octacis-Decaprenyl diphosphate; Farnesylcysteine; 2-cis,6-cis-Farnesyl diphosphate; tritrans,heptacis-Undecaprenyl diphosphate; trans,polycis-Polyprenyl diphosphate; S-Farnesyl protein; trans,trans-Farnesyl phosphate; Isopentenyl phosphate; (R)-Mevalonate 3-phosphate; (R)-Mevalonate 3,5-bisphosphate; trans-Anhydromevalonate 5-phosphate

This pathway is Terpenoid backbone biosynthesis - Pseudomonas ogarae SWRI108.
KEGG pathway pza00900
Class: Metabolism > Metabolism of terpenoids and polyketides

Terpenoids, also known as isoprenoids, are a large class of natural products consisting of isoprene (C5) units. There are two biosynthetic pathways, the mevalonate pathway and the non-mevalonate pathway or the MEP/DOXP pathway, for the terpenoid building blocks: isopentenyl diphosphate (IPP) and dimethylallyl diphosphate (DMAPP). The action of prenyltransferases then generates higher-order building blocks: geranyl diphosphate (GPP), farsenyl diphosphate (FPP), and geranylgeranyl diphosphate (GGPP), which are the precursors of monoterpenoids (C10), sesquiterpenoids (C15), and diterpenoids (C20), respectively. Condensation of these building blocks gives rise to the precursors of sterols (C30) and carotenoids (C40). The MEP/DOXP pathway is absent in higher animals and fungi, but in green plants the MEP/DOXP and mevalonate pathways co-exist in separate cellular compartments. The MEP/DOXP pathway, operating in the plastids, is responsible for the formation of essential oil monoterpenes and linalyl acetate, some sesquiterpenes, diterpenes, and carotenoids and phytol. The mevalonate pathway, operating in the cytosol, gives rise to triterpenes, sterols, and most sesquiterpenes.

## Related pathways
- Glycolysis / Gluconeogenesis; Ubiquinone and other terpenoid-quinone biosynthesis; Cysteine and methionine metabolism
